FMN biosynthesis in Photobacterium profundum SS9

Class: Cofactor biosynthesis. Proteins placed by automatic annotation (unreviewed entries).

Sub-pathway: FMN from riboflavin (ATP route)
Step 1 of 1: riboflavin kinase (EC 2.7.1.26); FAD synthase (EC 2.7.7.2). Genes: SO3533 (PBPRA0590, Q6LUL2)
  riboflavin + ATP = FMN + ADP + H(+) [RHEA:14357]
  FMN + ATP + H(+) = FAD + diphosphate [RHEA:17237]
